Pyridoxal 5'-phosphate salvage in Rhodoplanes serenus

Class: Cofactor metabolism. Proteins placed by automatic annotation (unreviewed entries).

Sub-pathway: pyridoxal 5'-phosphate from pyridoxine 5'-phosphate
Step 1 of 1: pyridoxal 5'-phosphate synthase (EC 1.4.3.5). Genes: pdxH (RHODGE_RHODGE_04654, A0A447D1N5)
  pyridoxine 5'-phosphate + O2 = pyridoxal 5'-phosphate + H2O2 [RHEA:15149]
  pyridoxamine 5'-phosphate + O2 + H2O = pyridoxal 5'-phosphate + H2O2 + NH4(+) [RHEA:15817]
